MapMan bin: Vesicle trafficking > post-Golgi trafficking > vesicle tethering > TRAPP-III-complex-specific components > component TRAPPC8/TRS85
Species: Beta vulgaris
Database: MapMan bin assignment (PLAZA 5.0)
Identifier: 22.3.4.7.1
Parent bin: Vesicle trafficking > post-Golgi trafficking > vesicle tethering > TRAPP-III-complex-specific components

Genes assigned to this bin (1):
- EL10Ac5g11738
